Organism: Solanum lycopersicum
Source: MapMan bin assignment (PLAZA 5.0)

Genes assigned to this bin (3):
- LOC101253152 (large ribosomal subunit protein eL32z)
- LOC101254318 (large ribosomal subunit protein eL32z)
- Solyc02g150130.1

MapMan bin: Protein biosynthesis > ribosome biogenesis > large ribosomal subunit (LSU) > LSU proteome > component RPL32
Identifier: 17.1.2.1.33
Parent bin: Protein biosynthesis > ribosome biogenesis > large ribosomal subunit (LSU) > LSU proteome
